Organism: Arabidopsis thaliana
Source: MapMan bin assignment (MapMan store resource 532)

Genes assigned to this bin (2):
- AT2G05720 (Transducin/WD40 repeat-like superfamily protein)
- LIS (WD-40 repeat family protein / small nuclear ribonucleoprotein Prp4p-like protein)

MapMan bin: RNA processing > pre-RNA splicing > U2-type-intron-specific major spliceosome > U4/U6 small nuclear ribonucleoprotein particle (snRNP) > protein factor (PRPF4)
Identifier: 16.1.1.3.2
Parent bin: RNA processing > pre-RNA splicing > U2-type-intron-specific major spliceosome > U4/U6 small nuclear ribonucleoprotein particle (snRNP)
